# LOC103828177 targets

Organism: Brassica rapa
Source: PlantRegMap

Genes with the motif in their promoter (482):
LOC103830992, LOC103839015, LOC103853670, LOC103845210, LOC103845173, LOC103827664, LOC103864121, LOC103831833, LOC103874636, LOC103851330, LOC103834878, LOC103850502, LOC103865072, LOC103862355, LOC103857384, LOC103872284, LOC103873190, LOC103864532, LOC103850100, LOC103869692, LOC103874579, LOC103871029, LOC103843863, LOC103831430, LOC103871608,
LOC103873897, LOC103844284, LOC103862101, LOC103827918, LOC103870270, LOC103857235, LOC103830783, LOC103830515, LOC103834933, LOC103865211, LOC103857858, LOC103836712, LOC103838259, LOC103870321, LOC103839271, LOC103839851, LOC103859078, LOC103831546, LOC103829366, LOC103833971, LOC103871553, LOC103839122, LOC103867208, LOC103863646, LOC103851807,
LOC103846812, LOC103856473, LOC103861558, LOC103841011, LOC103838354, LOC103849607, LOC103853215, LOC103868713, MIR824, LOC103829330, LOC103874772, LOC103872535, LOC103828542, LOC103864902, LOC103853739, LOC103835413, LOC103833710, LOC103859483, LOC103872570, LOC103832333, LOC103872971, LOC103845441, LOC103839431, LOC103845790, LOC103861729,
LOC103856427, LOC103835711, LOC103831045, LOC103847633, LOC103828958, LOC103848281, TRNAI-UAU, LOC103832369, LOC103854327, LOC103828669, LOC103829556, LOC103845866, LOC103874376, TRNAA-AGC, LOC103845650, LOC103847122, LOC103847157, LOC103862010, LOC103840047, LOC103842736, LOC103856069, LOC103869964, LOC103852410, LOC103851200, LOC103845427,
LOC103828816, LOC103857397, LOC103842057, LOC103832197, LOC103836033, LOC103834825, LOC103854506, LOC103864339, LOC103861884, LOC103860278, LOC103845552, LOC103837562, LOC103863293, LOC103860161, LOC103845431, LOC103869832, LOC103832201, LOC103865729, LOC103868154, LOC103832910, LOC103872294, LOC103867274, LOC103855905, LOC103845884, LOC103845816,
LOC103835783, LOC103863793, LOC103835752, LOC103856472, LOC103832861, LOC103870856, LOC103836163, LOC103865762, LOC103851586, LOC103842401, LOC103862602, LOC103844097, LOC103855554, LOC103862110, LOC103831623, LOC103869352, LOC103839097, LOC103868751, LOC103874354, LOC103842281, LOC103837446, LOC103859990, LOC103828957, LOC103839194, LOC103856808,
LOC103835020, LOC103874399, TRNAL-CAG, LOC103862464, LOC103840650, LOC103830532, LOC103855022, LOC103865295, LOC103852947, LOC103831561, LOC103875246, LOC103872104, LOC103874741, LOC103828487, LOC103858220, LOC103868630, LOC103845629, LOC103875262, LOC103874314, LOC103872252, LOC103858919, LOC103846851, LOC103872760, LOC103855316, LOC103850397,
LOC103858576, LOC103862430, LOC103856745, LOC103863133, LOC103839942, LOC103848849, LOC103856863, LOC103841990, LOC103837497, LOC103852818, LOC103836379, LOC103873510, LOC103874570, LOC103872530, LOC103858091, LOC103870525, LOC103862827, LOC103862237, LOC103836104, LOC103853543, LOC103872675, LOC103859010, LOC103866577, LOC103850271, LOC103872904,
LOC103852115, LOC103862099, LOC103842957, LOC103836664, LOC103843999, LOC103870652, LOC103847180, LOC103859833, LOC103866251, LOC103862364, LOC103852745, LOC103832420, LOC103859099, LOC103847254, LOC103839543, TRNAM-CAU, LOC103853314, LOC103855210, LOC103852719, LOC103853235, LOC103830323, LOC103833392, LOC103851815, LOC103838094, LOC103851813,
LOC103839427, LOC103862173, LOC103835950, LOC103851101, LOC103837458, LOC103831324, LOC103832042, LOC103872285, LOC103849063, LOC103848841, LOC103828954, LOC103834554, LOC103831184, LOC103865488, LOC103875432, LOC103873161, LOC103874094, LOC103872067, LOC103859670, LOC103872054, LOC103853965, LOC103868832, LOC103859031, LOC103836403, LOC103850683,
LOC103837757, LOC103836871, LOC103873231, LOC103833432, LOC103843285, LOC103832230, LOC103850273, LOC103863475, LOC103859879, LOC103856629, LOC103842901, LOC103854757, LOC103829737, LOC103850739, LOC103835895, LOC103840051, LOC103870857, LOC103851248, LOC103836726, LOC103837323, LOC103850206, LOC103856500, LOC103861977, LOC103840303, LOC103847385,
LOC103832947, LOC103830791, LOC103874774, LOC103834814, LOC103852044, LOC103858437, LOC103848425, LOC103849737, LOC103863667, LOC103860787, LOC103854724, LOC103871830, LOC103833103, LOC103832105, LOC103859210, LOC103830870, LOC103837881, LOC103874828, LOC103857659, LOC103840751, LOC103862040, LOC103828833, TRNAV-CAC, LOC103835949, LOC103830638,
LOC103861511, LOC103834531, LOC103853159, LOC103845582, LOC103855690, LOC103852198, LOC103867384, LOC103869384, LOC103850286, LOC103835945, LOC103869774, LOC103834325, LOC103874783, LOC103840831, LOC103862414, LOC103835948, LOC103835042, LOC103847978, LOC103834938, LOC103866491, LOC103840966, LOC103839881, LOC103860368, LOC103829727, LOC103852460,
LOC103872759, LOC103831791, LOC103843610, LOC103853996, LOC103830284, LOC103835131, LOC103846875, LOC103843411, LOC103864123, LOC103849359, LOC103843525, LOC103831800, LOC103843611, LOC103871275, LOC103873812, LOC103865540, LOC103830041, LOC103860057, LOC103870090, TRNAP-AGG, LOC103864562, LOC103868561, LOC103852414, LOC103837691, LOC103828520,
LOC103873788, LOC103832027, LOC103836310, LOC103837072, LOC103836101, LOC103832102, LOC103875218, LOC103854619, LOC103838585, LOC103832087, LOC103843400, LOC103839584, LOC103873665, LOC103871828, LOC103868823, LOC103841911, LOC103857186, LOC103858063, LOC103864787, LOC103847208, LOC103873733, LOC103870682, LOC103874011, LOC103860379, LOC103870061,
LOC103844089, LOC103843535, LOC103842997, LOC103830809, LOC103850276, LOC103858479, LOC103829488, LOC103850375, LOC103828322, LOC103866312, LOC103853550, LOC103827825, LOC103875419, LOC103845691, LOC103865724, LOC103850594, LOC103829805, LOC103851190, LOC103859698, LOC103855797, LOC103833380, LOC103871251, LOC103861402, LOC103856759, LOC103859881,
LOC103832677, LOC103868033, LOC103839853, LOC103864052, LOC103851907, LOC103829027, LOC103840240, LOC103843031, LOC103857024, LOC103872066, LOC103841386, LOC103869078, LOC103858169, LOC103861190, LOC103854968, LOC103850313, LOC103843131, LOC103860135, LOC103868781, LOC103850131, LOC103866509, LOC103873614, LOC103874313, LOC103842912, LOC103859505,
LOC103844525, LOC103870185, LOC103865486, LOC103866191, LOC103871308, LOC103864612, LOC103858109, LOC103873575, LOC103861009, LOC103831880, LOC103860725, LOC103833464, LOC103846998, LOC103832958, LOC103847383, LOC103860944, LOC103859296, LOC103859411, LOC103867523, LOC103857994, LOC103872440, LOC103870790, LOC103831895, LOC103869133, LOC103850305,
LOC103844491, LOC103872254, LOC103864833, LOC103835774, LOC103855804, LOC103842411, LOC103839597, LOC103834019, LOC103841470, LOC103829165, LOC103862083, LOC103830577, LOC103829044, LOC103842995, LOC103850146, LOC103831185, LOC103828724, LOC103874494, LOC103866332, LOC103861726, LOC103865489, LOC103859458, LOC103861904, LOC103847374, LOC103864166,
LOC103864233, LOC103832540, LOC103862179, LOC103844394, LOC103845428, LOC103866100, LOC103859398
